Regulon: Dca211 targets
Species: Dianthus caryophyllus
Database: PlantRegMap
Method: promoter scan with the factor's binding motif, no further support

Genes with the motif in their promoter (388):
Dca10000, Dca10018, Dca1025, Dca10280, Dca10380, Dca10425, Dca10466, Dca10474, Dca10648, Dca10714, Dca10808, Dca10894, Dca11028, Dca11085, Dca11520, Dca11728, Dca11771, Dca11796, Dca12037, Dca12084, Dca12162, Dca12413, Dca12614, Dca12740, Dca12742,
Dca12760, Dca12789, Dca12914, Dca13207, Dca1360, Dca1370, Dca13813, Dca14244, Dca1428, Dca14355, Dca14398, Dca14500, Dca14515, Dca1454, Dca14986, Dca15110, Dca15193, Dca1546, Dca15944, Dca16107, Dca1613, Dca1644, Dca16535, Dca16688, Dca16718,
Dca16816, Dca17, Dca17231, Dca17815, Dca17883, Dca18171, Dca18199, Dca18213, Dca18265, Dca18713, Dca18890, Dca19036, Dca19253, Dca19342, Dca19476, Dca19492, Dca19495, Dca19561, Dca19674, Dca19680, Dca19696, Dca20480, Dca20564, Dca20570, Dca20806,
Dca20944, Dca21089, Dca21641, Dca21726, Dca21811, Dca21879, Dca22011, Dca22246, Dca22305, Dca22360, Dca22393, Dca22544, Dca22790, Dca23146, Dca2357, Dca2358, Dca23587, Dca23686, Dca23696, Dca23788, Dca23850, Dca24460, Dca24480, Dca24530, Dca24932,
Dca24965, Dca25213, Dca25377, Dca25451, Dca25604, Dca25681, Dca25901, Dca25979, Dca26446, Dca26649, Dca26853, Dca26879, Dca27175, Dca27196, Dca27339, Dca27593, Dca27633, Dca27934, Dca28047, Dca2824, Dca28279, Dca28461, Dca28606, Dca28661, Dca28755,
Dca28875, Dca28878, Dca28890, Dca29058, Dca2916, Dca29263, Dca29521, Dca29556, Dca29975, Dca30035, Dca30062, Dca30091, Dca30236, Dca30366, Dca30581, Dca30766, Dca30972, Dca31169, Dca31182, Dca31444, Dca31889, Dca31912, Dca32246, Dca32472, Dca32483,
Dca32757, Dca3276, Dca32784, Dca32799, Dca33164, Dca33188, Dca33418, Dca33422, Dca33475, Dca33626, Dca33630, Dca33690, Dca33702, Dca34073, Dca34129, Dca34449, Dca34512, Dca34659, Dca34689, Dca34727, Dca34789, Dca34827, Dca34831, Dca35040, Dca35079,
Dca35353, Dca36032, Dca36147, Dca36223, Dca36254, Dca36269, Dca36361, Dca36368, Dca36381, Dca36415, Dca36518, Dca36561, Dca3673, Dca37170, Dca37231, Dca37260, Dca3743, Dca37623, Dca37988, Dca38050, Dca38074, Dca38082, Dca38084, Dca38161, Dca38518,
Dca38795, Dca38844, Dca38937, Dca39076, Dca39077, Dca39110, Dca39327, Dca39350, Dca39391, Dca39420, Dca39421, Dca39671, Dca39715, Dca39786, Dca39869, Dca40459, Dca40729, Dca40730, Dca40869, Dca41034, Dca41393, Dca41525, Dca41618, Dca41787, Dca42042,
Dca42600, Dca42916, Dca42946, Dca43200, Dca4321, Dca43287, Dca4329, Dca43552, Dca43617, Dca43873, Dca44019, Dca44185, Dca44315, Dca44367, Dca44466, Dca445, Dca44504, Dca44530, Dca44594, Dca44654, Dca44994, Dca45202, Dca45252, Dca45483, Dca45877,
Dca46040, Dca46358, Dca46463, Dca46507, Dca46643, Dca46763, Dca46799, Dca47044, Dca47122, Dca47614, Dca47654, Dca47782, Dca47783, Dca48091, Dca4811, Dca48323, Dca48632, Dca49110, Dca49617, Dca49754, Dca50203, Dca50218, Dca50321, Dca50335, Dca50370,
Dca50400, Dca50436, Dca50727, Dca50764, Dca50817, Dca50939, Dca51038, Dca51899, Dca52137, Dca52156, Dca52214, Dca52222, Dca52284, Dca52413, Dca5248, Dca52675, Dca52778, Dca52899, Dca52907, Dca5295, Dca52958, Dca53066, Dca53158, Dca53287, Dca53381,
Dca53386, Dca53397, Dca53503, Dca53546, Dca53666, Dca53817, Dca54015, Dca54154, Dca543, Dca54354, Dca54355, Dca54402, Dca54428, Dca54445, Dca54867, Dca54901, Dca55043, Dca558, Dca559, Dca55945, Dca56052, Dca56378, Dca56379, Dca57062, Dca57119,
Dca57137, Dca57291, Dca57346, Dca57413, Dca57460, Dca57562, Dca57596, Dca57609, Dca57692, Dca58051, Dca58348, Dca58737, Dca58783, Dca58952, Dca58966, Dca59096, Dca59231, Dca59483, Dca59500, Dca5973, Dca59969, Dca60284, Dca60396, Dca60530, Dca60757,
Dca60891, Dca60919, Dca60957, Dca61470, Dca61496, Dca6156, Dca61828, Dca61847, Dca62191, Dca62541, Dca62543, Dca6341, Dca6414, Dca7045, Dca7155, Dca7218, Dca7250, Dca766, Dca7677, Dca7777, Dca7863, Dca7984, Dca8051, Dca8168, Dca8173,
Dca8481, Dca8619, Dca8629, Dca8765, Dca8973, Dca9019, Dca9109, Dca9240, Dca9241, Dca9242, Dca9334, Dca9519, Dca9970
